Purine nucleoside salvage in Saccharophagus degradans 2-40

Class: Purine metabolism. Proteins placed by automatic annotation (unreviewed entries).

Member: purine-nucleoside phosphorylase (EC 2.4.2.1). Genes: Sde_1793 (Q21JS6)
  a purine D-ribonucleoside + phosphate = a purine nucleobase + alpha-D-ribose 1-phosphate [RHEA:19805]
